Organism: Triticum dicoccoides
Source: MapMan bin assignment (PLAZA 5.0)

Genes assigned to this bin (4):
- LOC119287133 (ferredoxin C 1, chloroplastic-like)
- LOC119294565 (ferredoxin C 1, chloroplastic-like)
- TRIDC4AG044300
- TRIDC4BG004730

MapMan bin: Photosynthesis > photophosphorylation > linear electron flow > ferredoxin electron carrier activities > non-NADP-reduction-targeted ferredoxin (FdC)
Identifier: 1.1.5.1.2
Parent bin: Photosynthesis > photophosphorylation > linear electron flow > ferredoxin electron carrier activities
